Pathway: Nitrogen metabolism - Lactococcus protaetiae
KEGG pathway lack00910
Organism: Lactococcus protaetiae (Prokaryotes > Bacteria > Bacilli > Lactococcus)
Projected from a reference pathway through KEGG orthologs, so not all of it need apply to this organism.
Class: Metabolism > Energy metabolism

Reactions:
- Nitrate <=> Nitrite. Nitrite + Acceptor + H2O <=> Nitrate + Reduced acceptor (R00798, EC 1.7.99.-). Catalysed by nitrate reductase / nitrite oxidoreductase, alpha subunit: FLP15_03745, FLP15_03750.
- Nitrate => Nitrite. Nitrate + Hydroquinone <=> Nitrite + Quinone + H2O (R09497, EC 1.7.5.1). Catalysed by nitrate reductase / nitrite oxidoreductase, alpha subunit: FLP15_03745, FLP15_03750.
- Carbamoyl phosphate => Carbamate. ATP + Carbamate <=> ADP + Carbamoyl phosphate (R01395, EC 2.7.2.2). Catalysed by carbamate kinase: arcC (FLP15_00740).
- Ammonia => L-Glutamine. ATP + L-Glutamate + Ammonia <=> ADP + Orthophosphate + L-Glutamine (R00253, EC 6.3.1.2). Catalysed by glutamine synthetase: glnA (FLP15_01725).
- L-Glutamate <=> Ammonia. L-Glutamate + NADP+ + H2O <=> 2-Oxoglutarate + Ammonia + NADPH + H+ (R00248, EC 1.4.1.13, 1.4.1.4). Catalysed by glutamate dehydrogenase (NADP+): FLP15_04425; glutamate synthase (NADPH) small chain: FLP15_09350.
- L-Glutamine => L-Glutamate. 2 L-Glutamate + NADP+ <=> L-Glutamine + 2-Oxoglutarate + NADPH + H+ (R00114, EC 1.4.1.13). Catalysed by glutamate synthase (NADPH) small chain: FLP15_09350.

Other genes on the map:
- FLP15_03815: NarK/NasA family nitrate transporter [K02575]
- FLP15_07140: MFS transporter [K02575]
